Organism: Cenchrus purpureus
Source: MapMan bin assignment (PLAZA 5.0)

Genes assigned to this bin (18):
GWHGAORA017063, GWHGAORA017081, GWHGAORA020768, GWHGAORA021880, GWHGAORA021903, GWHGAORA024736, GWHGAORA027451, GWHGAORA027599, GWHGAORA042302, GWHGAORA053317, GWHGAORA055884, GWHGAORA055896, GWHGAORA056026, GWHGAORA056039, GWHGAORA060143, GWHGAORA062601, GWHGAORA063669, GWHGAORA063697

MapMan bin: Redox homeostasis > enzymatic reactive oxygen scavenging > glutathione peroxidase
Identifier: 10.2.3
Parent bin: Redox homeostasis > enzymatic reactive oxygen scavenging
